Organism: Olea europaea
Source: MapMan bin assignment (PLAZA 5.0)

Regulator protein (4):
Oeu022984.1, Oeu025920.2, Oeu044246.1, Oeu061690.1

Regulator protein (3):
Oeu003718.1, Oeu020764.1, Oeu029126.1

Regulator protein (2):
Oeu000131.1, Oeu058636.1

MapMan bin: Cytoskeleton organisation > microfilament network > actin organisation
Identifier: 20.2.3
Parent bin: Cytoskeleton organisation > microfilament network
Child terms with annotated genes: Cytoskeleton organisation > microfilament network > actin organisation > regulator protein (SCAB) (4); Cytoskeleton organisation > microfilament network > actin organisation > regulator protein (CAP1) (3); Cytoskeleton organisation > microfilament network > actin organisation > regulator protein (WALLIN) (2)
